5-methoxycarbonylmethyl-2-thiouridine-tRNA biosynthesis in Chlorella variabilis

Class: tRNA modification. Proteins placed by automatic annotation (unreviewed entries).

Member: tRNA carboxymethyluridine synthase (EC 2.3.1.311). Genes: CHLNCDRAFT_31217 (E1ZFI8)
  uridine(34) in tRNA + acetyl-CoA + S-adenosyl-L-methionine + H2O = 5-(carboxymethyl)uridine(34) in tRNA + 5'-deoxyadenosine + L-methionine + CoA + 2 H(+) [RHEA:61020]
Other members. Genes: CHLNCDRAFT_132996 (E1Z243), CHLNCDRAFT_137967 (E1Z4Y7), CHLNCDRAFT_51191 (E1ZAX0), CHLNCDRAFT_145261 (E1ZE18), CHLNCDRAFT_57943 (E1ZFM4), CHLNCDRAFT_135955 (E1ZJG2), NCS6 (CHLNCDRAFT_141632, E1ZT76)
